Thiamine diphosphate biosynthesis in Suicoccus acidiformans

Class: Cofactor biosynthesis. Proteins placed by automatic annotation (unreviewed entries).

Sub-pathway: 4-methyl-5-(2-phosphoethyl)-thiazole from 5-(2-hydroxyethyl)-4-methylthiazole
Step 1 of 1: hydroxyethylthiazole kinase (EC 2.7.1.50). Genes: CL176_00850 (A0A347WHY3)
  5-(2-hydroxyethyl)-4-methylthiazole + ATP = 4-methyl-5-(2-phosphooxyethyl)-thiazole + ADP + H(+) [RHEA:24212]

Not placed at a step:
Member: tRNA uracil 4-sulfurtransferase (EC 2.8.1.4). Genes: thiI (CL176_08050, A0A347WLJ6)
  [ThiI sulfur-carrier protein]-S-sulfanyl-L-cysteine + a uridine in tRNA + 2 reduced [2Fe-2S]-[ferredoxin] + ATP + H(+) = [ThiI sulfur-carrier protein]-L-cysteine + a 4-thiouridine in tRNA + 2 oxidized [2Fe-2S]-[ferredoxin] + AMP + diphosphate [RHEA:24176]
  [ThiS sulfur-carrier protein]-C-terminal Gly-Gly-AMP + S-sulfanyl-L-cysteinyl-[cysteine desulfurase] + AH2 = [ThiS sulfur-carrier protein]-C-terminal-Gly-aminoethanethioate + L-cysteinyl-[cysteine desulfurase] + A + AMP + 2 H(+) [RHEA:43340]
